Fatty acids biosynthesis in Paracidovorax avenae ATCC 19860

Genome GCF_000176855.2 (Betaproteobacteria); 15 of 15 orthologous groups present.

- AccA, Acetyl-CoA carboxylase alpha subunit (COG0825; EC 6.4.1.2): ACAV_RS13915 (WP_013595208.1, 324 aa)
  hydrogencarbonate + acetyl-CoA + ATP = malonyl-CoA + ADP + phosphate + H(+)
- AccB, Biotin carboxyl carrier protein (COG0511): ACAV_RS03835 (WP_011794013.1, 151 aa)
- AccC, Biotin carboxylase (COG0439; EC 6.3.4.14): ACAV_RS03840 (WP_013593263.1, 449 aa), ACAV_RS12520 (WP_013594944.1, 856 aa), ACAV_RS12845 (WP_013595008.1, 439 aa)
  N(6)-biotinyl-L-lysyl-[protein] + hydrogencarbonate + ATP = N(6)-carboxybiotinyl-L-lysyl-[protein] + ADP + phosphate + H(+)
- AccD, Acetyl-CoA carboxylase beta subunit (COG0777; EC 6.4.1.2): ACAV_RS06005 (WP_013593686.1, 290 aa)
  hydrogencarbonate + acetyl-CoA + ATP = malonyl-CoA + ADP + phosphate + H(+)
- FabD, Malonyl CoA-acyl carrier protein transacylase (COG0331; EC 2.3.1.39): ACAV_RS05855 (WP_013593657.1, 318 aa)
  holo-[ACP] + malonyl-CoA = malonyl-[ACP] + CoA
- FabH, 3-oxoacyl-[acyl-carrier-protein] synthase III (COG0332; EC 2.3.1.41;EC 2.3.1.180): ACAV_RS05850 (WP_013593656.1, 325 aa), ACAV_RS20280 (WP_013596452.1, 323 aa)
  a fatty acyl-[ACP] + malonyl-[ACP] + H(+) = a 3-oxoacyl-[ACP] + holo-[ACP] + CO2; malonyl-[ACP] + acetyl-CoA + H(+) = 3-oxobutanoyl-[ACP] + CO2 + CoA
- FabG, 3-oxoacyl-[acyl-carrier-protein] reductase (COG1028; EC 1.1.1.100): ACAV_RS00845 (WP_013592686.1, 262 aa), ACAV_RS01365 (WP_013592789.1, 259 aa), ACAV_RS01875 (WP_013592895.1, 249 aa), ACAV_RS04430 (WP_013593375.1, 264 aa), ACAV_RS05135 (WP_013593513.1, 276 aa), ACAV_RS05230 (WP_013593532.1, 259 aa), ACAV_RS05860 (WP_013593658.1, 251 aa), ACAV_RS06040 (WP_013593694.1, 254 aa), ACAV_RS06755 (WP_013593828.1, 242 aa), ACAV_RS07015 (WP_041829029.1, 267 aa), ACAV_RS07830 (WP_013594031.1, 267 aa), ACAV_RS08050 (WP_013594074.1, 261 aa), ACAV_RS08210 (WP_013594103.1, 256 aa), ACAV_RS08425 (WP_013594143.1, 264 aa), ACAV_RS09530 (WP_013594358.1, 255 aa), ACAV_RS10255 (WP_085944770.1, 254 aa), ACAV_RS10415 (WP_041829131.1, 250 aa), ACAV_RS10535 (WP_013594558.1, 260 aa), ACAV_RS11705 (WP_011795962.1, 263 aa), ACAV_RS11735 (WP_013594791.1, 252 aa), ACAV_RS12220 (WP_013594886.1, 264 aa), ACAV_RS12585 (WP_013594957.1, 256 aa), ACAV_RS13535 (WP_013595139.1, 245 aa), ACAV_RS14095 (WP_041829224.1, 236 aa), ACAV_RS14290 (WP_013595279.1, 271 aa), ACAV_RS14795 (WP_013595380.1, 267 aa), ACAV_RS16625 (WP_013595741.1, 262 aa), ACAV_RS18085 (WP_013596028.1, 1529 aa), ACAV_RS18130 (WP_013596037.1, 260 aa), ACAV_RS18740 (WP_013596151.1, 256 aa), ACAV_RS19015 (WP_013596206.1, 244 aa), ACAV_RS20370 (WP_041828834.1, 261 aa), ACAV_RS21130 (WP_244875497.1, 232 aa), ACAV_RS21715 (WP_013596727.1, 292 aa), ACAV_RS21910 (WP_013596766.1, 255 aa), ACAV_RS23305 (WP_013597034.1, 281 aa)
  a (3R)-hydroxyacyl-[ACP] + NADP(+) = a 3-oxoacyl-[ACP] + NADPH + H(+)
- FabA, 3-hydroxymyristoyl/3-hydroxydecanoyl-[acyl carrier protein] dehydratase (COG0764; EC 4.2.1.59): ACAV_RS08755 (WP_013594208.1, 146 aa), ACAV_RS20095 (WP_013596415.1, 180 aa), ACAV_RS24320 (WP_013593836.1, 122 aa)
  a (3R)-hydroxyacyl-[ACP] = a (2E)-enoyl-[ACP] + H2O
- FabI, Enoyl-[acyl-carrier-protein] reductase (COG0623; EC 1.3.1.9): ACAV_RS09865 (WP_013594424.1, 265 aa), ACAV_RS15400 (WP_013595498.1, 256 aa)
  a 2,3-saturated acyl-[ACP] + NAD(+) = a (2E)-enoyl-[ACP] + NADH + H(+)
- FabB, 3-oxoacyl-[acyl-carrier-protein] synthase (COG0304; EC 2.3.1.41): ACAV_RS04370 (WP_041828567.1, 431 aa), ACAV_RS05870 (WP_013593659.1, 414 aa), ACAV_RS06740 (WP_013593825.1, 416 aa), ACAV_RS06750 (WP_013593827.1, 408 aa), ACAV_RS06765 (WP_013593830.1, 396 aa), ACAV_RS20090 (WP_013596414.1, 408 aa)
  a fatty acyl-[ACP] + malonyl-[ACP] + H(+) = a 3-oxoacyl-[ACP] + holo-[ACP] + CO2
- PaaJ, Acetyl-CoA acetyltransferase (COG0183; EC 2.3.1.9): ACAV_RS00215 (WP_013592556.1, 396 aa), ACAV_RS11690 (WP_013594783.1, 391 aa), ACAV_RS13540 (WP_013595140.1, 393 aa), ACAV_RS14810 (WP_013595383.1, 394 aa), ACAV_RS19035 (WP_013596210.1, 402 aa), ACAV_RS19840 (WP_013596364.1, 399 aa), ACAV_RS21135 (WP_013596621.1, 394 aa)
  2 acetyl-CoA = acetoacetyl-CoA + CoA
- FadB, 3-hydroxyacyl-CoA dehydrogenase (COG1250; EC 1.1.1.35): ACAV_RS10905 (WP_013594632.1, 506 aa), ACAV_RS11685 (WP_013594782.1, 699 aa), ACAV_RS19850 (WP_013596366.1, 800 aa), ACAV_RS20650 (WP_013596526.1, 282 aa), ACAV_RS20890 (WP_013596572.1, 710 aa)
  a (3S)-3-hydroxyacyl-CoA + NAD(+) = a 3-oxoacyl-CoA + NADH + H(+)
- CaiD, Enoyl-CoA hydratase/carnithine racemase (COG1024; EC 4.2.1.17;EC 4.2.1.149): ACAV_RS00355 (WP_013592586.1, 263 aa), ACAV_RS04055 (WP_013593304.1, 259 aa), ACAV_RS07640 (WP_013593994.1, 263 aa), ACAV_RS09215 (WP_013594294.1, 363 aa), ACAV_RS10135 (WP_013594478.1, 283 aa), ACAV_RS10265 (WP_013594504.1, 284 aa), ACAV_RS10900 (WP_013594631.1, 259 aa), ACAV_RS11685 (WP_013594782.1, 699 aa), ACAV_RS14760 (WP_013595373.1, 276 aa), ACAV_RS15370 (WP_013595492.1, 263 aa), ACAV_RS19830 (WP_013596362.1, 257 aa), ACAV_RS19850 (WP_013596366.1, 800 aa), ACAV_RS20875 (WP_013596569.1, 269 aa), ACAV_RS20890 (WP_013596572.1, 710 aa), ACAV_RS21075 (WP_013596609.1, 267 aa)
  (1) a 4-saturated-(3S)-3-hydroxyacyl-CoA = a (3E)-enoyl-CoA + H2O. (2) a (3S)-3-hydroxyacyl-CoA = a (2E)-enoyl-CoA + H2O; (R)-carnitinyl-CoA = crotonobetainyl-CoA + H2O
- CaiA, Acyl-CoA dehydrogenase (COG1960; EC 1.3.99.-): ACAV_RS00610 (WP_013592640.1, 352 aa), ACAV_RS00875 (WP_013592693.1, 555 aa), ACAV_RS01020 (WP_041828906.1, 387 aa), ACAV_RS04005 (WP_013593294.1, 429 aa), ACAV_RS04040 (WP_013593301.1, 394 aa), ACAV_RS04045 (WP_013593302.1, 418 aa), ACAV_RS10270 (WP_013594505.1, 389 aa), ACAV_RS10885 (WP_013594628.1, 424 aa), ACAV_RS11700 (WP_013594785.1, 631 aa), ACAV_RS12405 (WP_013594921.1, 390 aa), ACAV_RS12870 (WP_013595013.1, 388 aa), ACAV_RS14740 (WP_013595368.1, 597 aa), ACAV_RS15625 (WP_013595544.1, 416 aa), ACAV_RS15630 (WP_013595545.1, 425 aa), ACAV_RS15760 (WP_013595571.1, 399 aa), ACAV_RS16395 (WP_013595695.1, 401 aa), ACAV_RS16400 (WP_013595696.1, 371 aa), ACAV_RS19860 (WP_013596368.1, 601 aa), ACAV_RS20555 (WP_013596507.1, 422 aa), ACAV_RS20880 (WP_013596570.1, 379 aa), ACAV_RS20885 (WP_013596571.1, 398 aa), ACAV_RS21120 (WP_013596618.1, 376 aa), ACAV_RS21150 (WP_013596624.1, 395 aa)
- AcpP, Acyl carrier protein (COG0236): ACAV_RS05865 (WP_003058049.1, 79 aa), ACAV_RS06805 (WP_013593839.1, 88 aa), ACAV_RS06810 (WP_013593840.1, 88 aa), ACAV_RS12410 (WP_013594922.1, 77 aa), ACAV_RS18085 (WP_013596028.1, 1529 aa), ACAV_RS20285 (WP_013596453.1, 568 aa)
